MapMan bin: Cell wall organisation > pectin > modification and degradation > polygalacturonase activities > polygalacturonase (PGX1)
Species: Eragrostis curvula
Database: MapMan bin assignment (PLAZA 5.0)
Identifier: 21.3.5.1.3
Parent bin: Cell wall organisation > pectin > modification and degradation > polygalacturonase activities

Genes assigned to this bin (3):
- EJB05_36382
- EJB05_51948
- EJB05_51964
